Organism: Vanilla planifolia
Source: MapMan bin assignment (PLAZA 5.0)

Genes assigned to this bin (1):
- HPP92_019303

MapMan bin: Coenzyme metabolism > phylloquinone biosynthesis > 1,4-dihydroxy-2-naphtoate-phytyltransferase (MenA/ABC4)
Identifier: 7.14.7
Parent bin: Coenzyme metabolism > phylloquinone biosynthesis
